Carbohydrate-active enzymes of one genome, by CAZy family (locus or protein name [GenBank protein]).
Glycoside Hydrolases (GH) in 4 proteins; GlycosylTransferases (GT) in 8 proteins; Carbohydrate Esterases (CE) in 1 proteins; Carbohydrate-Binding Modules (CBM) in 4 proteins

GH77
  SOTONG1_00088 [CCP57650.1]
GH171
  SOTONG1_00640 [CCP58181.1]
GT5
  SOTONG1_00851 [CCP58376.1]
GT19
  SOTONG1_00431 [CCP57981.1]
GT28
  SOTONG1_00815 [CCP58340.1]
GT30
  SOTONG1_00215 [CCP57771.1]
GT35
  SOTONG1_00257 [CCP57811.1]
GT44
  SOTONG1_00168 (fragment) [CCP57728.1]
GT119
  SOTONG1_00814 [CCP58339.1]
  SOTONG1_00772 [CCP58305.1]
CE11
  SOTONG1_00565 [CCP58108.1]
CBM48+GH13
  SOTONG1_00927 [CCP58448.1]
  SOTONG1_00044 [CCP57607.1]
CBM50
  SOTONG1_00635 [CCP58177.1]
CBM50+CBM50
  SOTONG1_00813 [CCP58338.1]

Name of this entry: Chlamydia trachomatis G/SotonG1.